Putrescine degradation in Cedecea lapagei

Class: Amine and polyamine degradation. Proteins placed by automatic annotation (unreviewed entries).

Sub-pathway: 4-aminobutanal from putrescine (transaminase route)
Step 1 of 1: putrescine--2-oxoglutarate transaminase (EC 2.6.1.82); diamine transaminase (EC 2.6.1.29). Genes: patA (NCTC11466_04014, A0A3S4K299)
  cadaverine + 2-oxoglutarate = 5-aminopentanal + L-glutamate [RHEA:61624]
  putrescine + 2-oxoglutarate = 1-pyrroline + L-glutamate + H2O [RHEA:12268]
  an alkane-alpha,omega-diamine + 2-oxoglutarate = an omega-aminoaldehyde + L-glutamate [RHEA:18217]

Sub-pathway: 4-aminobutanoate from 4-aminobutanal
Step 1 of 1: aminobutyraldehyde dehydrogenase (EC 1.2.1.19). Genes: prr_2 (NCTC11466_02200, A0A3S4J2U1)
  4-aminobutanal + NAD(+) + H2O = 4-aminobutanoate + NADH + 2 H(+) [RHEA:19105]
  5-aminopentanal + NAD(+) + H2O = 5-aminopentanoate + NADH + 2 H(+) [RHEA:61632]
